# Plant reproduction > embryogenesis > asymmetric cell division > regulatory protein *(SOK)

Organism: Solanum tuberosum
Source: MapMan bin assignment (Mercator4 v7, UniTato)

Genes assigned to this bin (7):
Soltu.DM.06G031140, Soltu.DM.04G007290, Soltu.DM.01G028690, Soltu.DM.06G007190, Soltu.DM.11G020820, Soltu.DM.11G026610, Soltu.DM.04G021730

Identifier: 28.3.1.2
Parent bin: Plant reproduction > embryogenesis > asymmetric cell division
